Organism: Helianthus annuus
Source: MapMan bin assignment (PLAZA 5.0)

Genes assigned to this bin (1):
- HanXRQChr05g0156121

MapMan bin: Photosynthesis > calvin cycle > ribulose-1,5-bisphosphat carboxylase/oxygenase (RuBisCo) activity > RuBisCo regulation > xylulose-1,5-bisphosphate phosphatase (CbbY)
Identifier: 1.2.1.3.3
Parent bin: Photosynthesis > calvin cycle > ribulose-1,5-bisphosphat carboxylase/oxygenase (RuBisCo) activity > RuBisCo regulation
